# alpha-Linolenic acid metabolism - Thalassomonas actiniarum
KEGG pathway tact00592
Organism: Thalassomonas actiniarum (Prokaryotes > Bacteria > other Gammaproteobacteria > Thalassomonas)
The steps and any description are KEGG's general ones. This genome's genes are matched to them by orthology.
Class: Metabolism > Lipid metabolism

## Reactions
* 3-Oxo-OPC8-CoA => OPC6-CoA. OPC6-CoA + Acetyl-CoA <=> CoA + 3-Oxo-OPC8-CoA (R07891, EC 2.3.1.16). Catalysed by acetyl-CoA acyltransferase: fadA (SG35_024050), fadI (SG35_008015).
* 3-Oxo-OPC6-CoA => OPC4-CoA. OPC4-CoA + Acetyl-CoA <=> CoA + 3-Oxo-OPC6-CoA (R07895, EC 2.3.1.16). Catalysed by acetyl-CoA acyltransferase: fadA, fadI.
* 3-Oxo-OPC4-CoA => (+)-7-Isojasmonic acid CoA. (+)-7-Isojasmonic acid CoA + Acetyl-CoA <=> CoA + 3-Oxo-OPC4-CoA (R07899, EC 2.3.1.16). Catalysed by acetyl-CoA acyltransferase: fadA, fadI.
* Phosphatidylcholine => (9Z,12Z,15Z)-Octadecatrienoic acid. Phosphatidylcholine + H2O <=> 1-Acyl-sn-glycero-3-phosphocholine + (9Z,12Z,15Z)-Octadecatrienoic acid (R07859, EC 3.1.1.4). Catalysed by phospholipase A1/A2: SG35_015045, SG35_021070.
* Phosphatidylcholine => (9Z,12Z,15Z)-Octadecatrienoic acid. Phosphatidylcholine + H2O <=> 2-Acyl-sn-glycero-3-phosphocholine + (9Z,12Z,15Z)-Octadecatrienoic acid (R07860, EC 3.1.1.32). Catalysed by phospholipase A1/A2: SG35_015045, SG35_021070.
